Xylene degradation - Frondihabitans sp. PAMC 28766
KEGG pathway frp00622
Organism: Frondihabitans sp. PAMC 28766 (Prokaryotes > Bacteria > Actinomycetota > Frondihabitans)
Genes are placed on KEGG's reference pathway by orthology. The organism may not use every step.
Class: Metabolism > Xenobiotics biodegradation and metabolism

Reactions:
- 4-Methylbenzyl alcohol => p-Tolualdehyde. 4-Methylbenzyl alcohol + NAD+ <=> p-Tolualdehyde + NADH + H+ (R05282, EC 1.1.1.90). Catalysed by aryl-alcohol dehydrogenase: AX769_18915.
- 2-Methylbenzyl alcohol => 2-Methylbenzaldehyde. 2-Methylbenzyl alcohol + NAD+ <=> 2-Methylbenzaldehyde + NADH + H+ (R05348, EC 1.1.1.90). Catalysed by aryl-alcohol dehydrogenase: AX769_18915.
- 3-Methylbenzyl alcohol => 3-Methylbenzaldehyde. 3-Methylbenzyl alcohol + NAD+ <=> 3-Methylbenzaldehyde + NADH + H+ (R05347, EC 1.1.1.90). Catalysed by aryl-alcohol dehydrogenase: AX769_18915.
- 4-Methylcatechol => 2-Hydroxy-5-methyl-cis,cis-muconic semialdehyde. 4-Methylcatechol + Oxygen <=> 2-Hydroxy-5-methyl-cis,cis-muconic semialdehyde (R05295, EC 1.13.11.2). Catalysed by catechol 2,3-dioxygenase: AX769_20575.
- 2,3-Dihydroxytoluene => 2-Hydroxy-6-keto-2,4-heptadienoate. 2,3-Dihydroxytoluene + Oxygen <=> 2-Hydroxy-6-keto-2,4-heptadienoate (R04089, EC 1.13.11.2). Catalysed by catechol 2,3-dioxygenase: AX769_20575.
